Protein ubiquitination in Schizosaccharomyces cryophilus OY26

Class: Protein modification. Proteins placed by automatic annotation (unreviewed entries).

Other members. Genes: SPOG_00785 (S9VRV8), SPOG_04276 (S9VTC7), SPOG_03418 (S9VUU6), SPOG_00044 (S9VV01), SPOG_00965 (S9VVK6), SPOG_00991 (S9VVR5), SPOG_04902 (S9VXR8), SPOG_02336 (S9VY54), SPOG_00169 (S9VZQ7), SPOG_02163 (S9W2S8), SPOG_04737 (S9W375), SPOG_04244 (S9X6L6), SPOG_01328 (S9X6P9), SPOG_02662 (S9XCC8), SPOG_03764 (S9XHR9), SPOG_03145 (S9XJ13), SPOG_04109 (S9XKH2)
